Organism: Paenibacillus montanisoli. Proteins placed by automatic annotation (unreviewed entries).

Sub-pathway: glutaryl-CoA from L-lysine
Step 6 of 6: dihydrolipoyllysine-residue succinyltransferase (EC 2.3.1.61). Genes: DL346_07635 (A0A328U6Z0)
  N(6)-[(R)-dihydrolipoyl]-L-lysyl-[protein] + succinyl-CoA = N(6)-[(R)-S(8)-succinyldihydrolipoyl]-L-lysyl-[protein] + CoA [RHEA:15213]

Pathway: L-lysine degradation via saccharopine pathway (amino-acid degradation) in Paenibacillus montanisoli.
